# Integrated stress response (ISR) signaling pathway - Gambusia affinis (western mosquitofish)
KEGG pathway gaf04156
Organism: Gambusia affinis (western mosquitofish) (Eukaryotes > Animals > Fishes > other Teleostei)
Derived from the reference map by orthology, which does not show that the pathway is active here.
Class: Cellular Processes > Cell growth and death

Genes
- eif2s1b (122825718): eukaryotic translation initiation factor 2 subunit 1b [K03237]
- eif2s2 (122840050): eukaryotic translation initiation factor 2 subunit 2 [K03238]
- eif2b1 (122819715): translation initiation factor eIF-2B subunit alpha [K03239]
- eif2b5 (122841493): translation initiation factor eIF-2B subunit epsilon [K03240]
- eif2b3 (122841421): translation initiation factor eIF-2B subunit gamma [K03241]
- eif2s3 (122824427): translation initiation factor 2 subunit 3 [K03242]
- eif2b4 (122825822): translation initiation factor eIF-2B subunit delta [K03680]
- eif2b2 (122825529): translation initiation factor eIF-2B subunit beta [K03754]
- hspa9 (122836581): stress-70 protein, mitochondrial [K04043]
- hspd1 (122839506): 60 kDa heat shock protein, mitochondrial [K04077; EC 5.6.1.7]
- hsp90aa1.2 (122825483): heat shock protein 90, alpha (cytosolic), class A member 1, tandem duplicate 2 [K04079]
- hsp90aa1.1 (122825484): heat shock protein HSP 90-alpha 1 [K04079]
- hsp90ab1 (122825720): heat shock protein HSP 90-beta [K04079]
- atf4b (122822234): activating transcription factor 4b [K04374]
- atf4a (122830317): cyclic AMP-dependent transcription factor ATF-4 [K04374]
- ddit3 (122833414): DNA damage-inducible transcript 3 protein [K04452]
- hdr (122827092): hematopoietic death receptor [K04722]
- tnfrsfa (122847240): tumor necrosis factor receptor superfamily, member a [K04722]
- 122820528: serine/threonine-protein phosphatase PP1-beta catalytic subunit [K06269; EC 3.1.3.16]
- ppp1caa (122822587): protein phosphatase 1, catalytic subunit, alpha isozyme a [K06269; EC 3.1.3.16]
- 122823537: serine/threonine-protein phosphatase alpha-2 isoform-like [K06269; EC 3.1.3.16]
- ppp1cc (122828889): serine/threonine-protein phosphatase PP1-gamma catalytic subunit A [K06269; EC 3.1.3.16]
- 122845567: serine/threonine-protein phosphatase PP1-beta catalytic subunit-like [K06269; EC 3.1.3.16]
- mtor (122831342): serine/threonine-protein kinase mTOR isoform X1 [K07203; EC 2.7.11.1]
- rptor (122829064): regulatory-associated protein of mTOR isoform X1 [K07204]
- chac2 (122823805): putative glutathione-specific gamma-glutamylcyclotransferase 2 [K07232; EC 4.3.2.7]
- chac1 (122824941): glutathione-specific gamma-glutamylcyclotransferase 1 [K07232; EC 4.3.2.7]
- 122846208: glutathione-specific gamma-glutamylcyclotransferase 1-like [K07232; EC 4.3.2.7]
- mlst8 (122823455): target of rapamycin complex subunit lst8 isoform X1 [K08266]
- ddit4 (122823314): DNA-damage-inducible transcript 4 [K08270]
- 122843014: DNA-damage-inducible transcript 4 [K08270]
- gabarapa (122819964): GABA(A) receptor-associated protein a [K08341]
- 122823891: gamma-aminobutyric acid receptor-associated protein-like 2 [K08341]
- zgc:92606 (122831040): gamma-aminobutyric acid receptor-associated protein-like 1 [K08341]
- gabarapl2 (122835644): gamma-aminobutyric acid receptor-associated protein-like 2 isoform X1 [K08341]
- lonp1 (122838376): lon protease homolog, mitochondrial [K08675; EC 3.4.21.53]
- eif2ak3 (122846077): eukaryotic translation initiation factor 2-alpha kinase 3 isoform X1 [K08860; EC 2.7.11.1]
- atf3 (122825581): cyclic AMP-dependent transcription factor ATF-3 [K09032]
- 122832534: uncharacterized protein LOC122832534 isoform X1 [K09044]
- hspa5 (122819399): endoplasmic reticulum chaperone BiP [K09490; EC 5.6.1.10]
- telo2 (122822749): LOW QUALITY PROTEIN: telomere length regulation protein TEL2 homolog [K11137]
- akt1s1 (122822606): uncharacterized protein akt1s1 isoform X1 [K16184]
- eif2ak1 (122823683): eukaryotic translation initiation factor 2-alpha kinase 1 isoform X1 [K16194; EC 2.7.11.1]
- 122842153: interferon-induced, double-stranded RNA-activated protein kinase-like isoform X1 [K16195; EC 2.7.11.1]
- eif2ak2 (122842154): interferon-induced, double-stranded RNA-activated protein kinase isoform X1 [K16195; EC 2.7.11.1]
- 122842156: interferon-induced, double-stranded RNA-activated protein kinase-like [K16195; EC 2.7.11.1]
- eif2ak4 (122846683): eIF-2-alpha kinase GCN2 [K16196; EC 2.7.11.1]
- ppp1r15b (122834524): protein phosphatase 1 regulatory subunit 15B [K17558]
- ppp1r15b (122835870): protein phosphatase 1 regulatory subunit 15B [K17558]
- trib3 (122833394): tribbles homolog 3 [K19518]
- grb10b (122831616): growth factor receptor-bound protein 10 isoform X1 [K20064]
- 122844104: growth factor receptor-bound protein 10-like isoform X1 [K20064]
- deptor (122830783): DEP domain-containing mTOR-interacting protein isoform X1 [K20402]
- si:dkeyp-97e7.9 (122833822): LOW QUALITY PROTEIN: DEP domain-containing mTOR-interacting protein [K20402]
- tti1 (122838127): TELO2-interacting protein 1 homolog [K20403]
- fgf21 (122823611): fibroblast growth factor 21 [K22429]
- chchd2 (122833179): coiled-coil-helix-coiled-coil-helix domain-containing protein 2 [K22758]
- oma1 (122838799): metalloendopeptidase OMA1, mitochondrial isoform X1 [K23010; EC 3.4.24.-]
